AMP biosynthesis via de novo pathway in Leptospira brenneri

Class: Purine metabolism. Proteins placed by automatic annotation (unreviewed entries).

Sub-pathway: AMP from IMP
Step 1 of 2: adenylosuccinate synthase (EC 6.3.4.4). Genes: purA (EHQ30_17155, A0A2M9Y1H6)
  IMP + L-aspartate + GTP = N(6)-(1,2-dicarboxyethyl)-AMP + GDP + phosphate + 2 H(+) [RHEA:15753]
Step 2 of 2: adenylosuccinate lyase (EC 4.3.2.2). Genes: EHQ30_06130 (A0A2M9Y5Z9)
  N(6)-(1,2-dicarboxyethyl)-AMP = fumarate + AMP [RHEA:16853]
  (2S)-2-[5-amino-1-(5-phospho-beta-D-ribosyl)imidazole-4-carboxamido]succinate = 5-amino-1-(5-phospho-beta-D-ribosyl)imidazole-4-carboxamide + fumarate [RHEA:23920]
